chitin degradation II (Vibrio)

Organism: Lactococcus lactis 1064-C11
Source: Lactococcus_lactis_1064_C11_PGDB PathoLogic 1.0 (computationally predicted pathway/genome database)

Identifier: PWY-6902
Pathway class: Chitin Degradation
Evidence: computational

Reactions in order:
1. chitin + H2O => 2 chitodextrin (EC 3.2.1.14; 3.2.1.14-RXN)
   enzyme: Chitinase D, encoded by chiD (PPHIGDPK_01594)
2. a chitodextrin [out] => a chitodextrin [in] (TRANS-RXN-323)
   no enzyme is linked to this step in the database
3. a chitodextrin + n H2O => n N,N'-diacetylchitobiose + N,N',N''-triacetylchitotriose (EC 3.2.1.202; RXN-12623)
   no enzyme is linked to this step in the database
4. N,N',N''-triacetylchitotriose + H2O => N,N'-diacetylchitobiose + N-acetyl-D-glucosamine (EC 3.2.1.52; RXN-12626)
   enzyme: Beta-hexosaminidase, encoded by nagZ (PPHIGDPK_00884)
   enzyme: Beta-N-acetylhexosaminidase, encoded by strH (PPHIGDPK_02265)
5. N,N'-diacetylchitobiose + H2O => 2 N-acetyl-D-glucosamine (EC 3.2.1.52; RXN-12625)
   enzyme: Beta-hexosaminidase, encoded by nagZ (PPHIGDPK_00884)
   enzyme: Beta-N-acetylhexosaminidase, encoded by strH (PPHIGDPK_02265)
   follows step 3

Genes (3): chiD, nagZ, strH
